Thiamine diphosphate biosynthesis in Jiella endophytica

Class: Cofactor biosynthesis. Proteins placed by automatic annotation (unreviewed entries).

Sub-pathway: thiamine phosphate from 4-amino-2-methyl-5-diphosphomethylpyrimidine and 4-methyl-5-(2-phosphoethyl)-thiazole
Step 1 of 1: thiamine phosphate synthase (EC 2.5.1.3). Genes: E3C22_11255 (A0A4Y8RJQ7)
  2-(2-carboxy-4-methylthiazol-5-yl)ethyl phosphate + 4-amino-2-methyl-5-(diphosphooxymethyl)pyrimidine + 2 H(+) = thiamine phosphate + CO2 + diphosphate [RHEA:47848]
  4-methyl-5-(2-phosphooxyethyl)-thiazole + 4-amino-2-methyl-5-(diphosphooxymethyl)pyrimidine + H(+) = thiamine phosphate + diphosphate [RHEA:22328]
  2-[(2R,5Z)-2-carboxy-4-methylthiazol-5(2H)-ylidene]ethyl phosphate + 4-amino-2-methyl-5-(diphosphooxymethyl)pyrimidine + 2 H(+) = thiamine phosphate + CO2 + diphosphate [RHEA:47844]

Not placed at a step:
Member: phosphomethylpyrimidine synthase (EC 4.1.99.17). Genes: thiC (E3C22_11235, A0A4Y8RLL4)
  5-amino-1-(5-phospho-beta-D-ribosyl)imidazole + S-adenosyl-L-methionine = 4-amino-2-methyl-5-(phosphooxymethyl)pyrimidine + CO + 5'-deoxyadenosine + formate + L-methionine + 3 H(+) [RHEA:24840]
Member: thiazole synthase (EC 2.8.1.10). Genes: thiG (E3C22_11250, A0A4Y8RKP4)
  [ThiS sulfur-carrier protein]-C-terminal-Gly-aminoethanethioate + 2-iminoacetate + 1-deoxy-D-xylulose 5-phosphate = [ThiS sulfur-carrier protein]-C-terminal Gly-Gly + 2-[(2R,5Z)-2-carboxy-4-methylthiazol-5(2H)-ylidene]ethyl phosphate + 2 H2O + H(+) [RHEA:26297]
Other members. Genes: E3C22_11260 (A0A4Y8RIY5)
